MapMan bin: Solute transport > carrier-mediated transport > APC superfamily > AAAP family
Species: Pisum sativum
Database: MapMan bin assignment (PLAZA 5.0)
Identifier: 24.2.3.4
Parent bin: Solute transport > carrier-mediated transport > APC superfamily
Child terms with annotated genes: Solute transport > carrier-mediated transport > APC superfamily > AAAP family > amino acid transporter (AAP) (31); Solute transport > carrier-mediated transport > APC superfamily > AAAP family > amino acid transporter (LHT) (19); Solute transport > carrier-mediated transport > APC superfamily > AAAP family > proline transporter (ProT) (4); Solute transport > carrier-mediated transport > APC superfamily > AAAP family > amino acid transporter (ANT) (3); Solute transport > carrier-mediated transport > APC superfamily > AAAP family > auxin transporter (AUX/LAX) (5); Solute transport > carrier-mediated transport > APC superfamily > AAAP family > gamma-aminobutyric acid transporter (GAT) (3); Solute transport > carrier-mediated transport > APC superfamily > AAAP family > solute transporter (AAAP) (27)

Solute transport > carrier-mediated transport > APC superfamily > AAAP family > amino acid transporter (AAP) (31):
Psat0ss888g0040, Psat1g164680, Psat2g005480, Psat2g005520, Psat5g019840, Psat5g020680, Psat5g020720, Psat5g059280, Psat5g059320, Psat5g059440, Psat5g085520, Psat5g164480, Psat5g164720, Psat5g165000, Psat5g165600, Psat6g036200, Psat6g036800, Psat6g036840, Psat6g037000, Psat6g037040, Psat6g040720, Psat6g040760, Psat6g211120, Psat6g211160, Psat6g211600,
Psat6g212520, Psat6g212840, Psat6g213240, Psat6g213400, Psat7g045360, Psat7g137640

Solute transport > carrier-mediated transport > APC superfamily > AAAP family > amino acid transporter (LHT) (19):
- Psat5g094400
- Psat1g084440
- Psat2g080240
- Psat1g084400
- Psat2g151040
- Psat1g084520
- Psat4g176240
- Psat5g060080
- Psat6g197440
- Psat1g207760
- Psat4g189480
- Psat5g094120
- Psat1g000320
- Psat6g177920
- Psat2g150960
- Psat7g079640
- Psat1g113800
- Psat4g064000
- Psat0s3811g0080

Solute transport > carrier-mediated transport > APC superfamily > AAAP family > proline transporter (ProT) (4):
Psat2g036000, Psat4g061360, Psat4g062440, Psat5g127640

Solute transport > carrier-mediated transport > APC superfamily > AAAP family > amino acid transporter (ANT) (3):
- Psat3g026760
- Psat4g105520
- Psat2g149600

Solute transport > carrier-mediated transport > APC superfamily > AAAP family > auxin transporter (AUX/LAX) (5):
Psat2g033840 Psat3g130520 Psat3g131080 Psat5g133480 Psat6g055760

Solute transport > carrier-mediated transport > APC superfamily > AAAP family > gamma-aminobutyric acid transporter (GAT) (3):
Psat7g026960, Psat7g143440, Psat6g175240

Solute transport > carrier-mediated transport > APC superfamily > AAAP family > solute transporter (AAAP) (27):
- Psat1g064280
- Psat0s6425g0040
- Psat3g194360
- Psat4g123360
- Psat1g064440
- Psat6g117440
- Psat5g157240
- Psat3g198080
- Psat3g198200
- Psat5g131840
- Psat4g134800
- Psat6g093880
- Psat6g181960
- Psat3g137880
- Psat2g029040
- Psat1g064560
- Psat5g303720
- Psat2g029720
- Psat6g016720
- Psat5g131880
- Psat4g134600
- Psat1g064360
- Psat5g130200
- Psat1g064480
- Psat3g198000
- Psat1g066200
- Psat5g098560
